One subsystem of 1851429.3 (emmamglass/ProbioticsAndWomensHealth), a genome-scale metabolic model of Christensenella intestinihominis: 18 reactions and 28 genes.
The model file names no subsystems; reactions are grouped by the subsystem or pathway that their identifiers have in BiGG, VMH, KEGG or MetaCyc, so a group may be only a fragment of its pathway.
Gene identifiers with a prefix, such as cmiu:B1H56_07740, appear to be sequence matches in KEGG and can belong to other species.

- L-Homoserine + NAD <-> L-Aspartate4-semialdehyde + NADH + H+ in the cytosol. Homoserine Dehydrogenase (EC 1.1.1.3), encoded by cmiu:B1H56_07740.
- NADP + L-Homoserine <-> NADPH + H+ + L-Aspartate4-semialdehyde in the cytosol. Homoserine Dehydrogenase (EC 1.1.1.3), encoded by cmiu:B1H56_07740.
- 4-Phospho-L-aspartate + NADPH + H+ <-> NADP + Phosphate + L-Aspartate4-semialdehyde in the cytosol. Aspartate-Semialdehyde Dehydrogenase (EC 1.2.1.11), encoded by kci:CKCE_0405 or cmiu:B1H56_04600.
- L-Glutamate + L-Aspartate4-semialdehyde <-> L-2,4-Diaminobutyrate + 2-Oxoglutarate in the cytosol. L-2,4-diaminobutyrate:2-oxoglutarate 4-aminotransferase (EC 2.6.1.-, 2.6.1.76), encoded by mmob:F6R98_00885.
- 2-Oxoglutarate + phosphoserine <-> L-Glutamate + 3-Phosphonooxypyruvate in the cytosol. 3Php Transaminase (EC 2.6.1.52), encoded by cmiu:B1H56_12465.
- 3-Phosphoglycerate + NAD <-> NADH + H+ + 3-Phosphonooxypyruvate in the cytosol. Phosphoglycerate Dehydrogenase (EC 1.1.1.95), encoded by cmiu:B1H56_03060 or tep:TepRe1_0435 or cmiu:B1H56_11920 or cmiu:B1H56_12460.
- Creatine + H2O -> Urea + Sarcosine in the cytosol. Creatine amidinohydrolase (EC 3.5.3.3), encoded by apm:HIMB5_00002710.
- H2O + O2 + Sarcosine -> H2O2 + Formaldehyde + Glycine in the cytosol. SARCOX-RXN (EC 1.5.3.1), encoded by pge:LG71_22490 or ctc:CTC_02435.
- L-Serine + Tetrahydrofolate <-> H2O + Glycine + 5-10-Methylenetetrahydrofolate in the cytosol. 5,10-Methylenetetrahydrofolate:glycine hydroxymethyltransferase (EC 2.1.2.1), encoded by cmiu:B1H56_03375.
- Dihydrolipolprotein + NAD <-> Lipoylprotein + NADH + H+ in the cytosol. dihydrolipoylprotein:NAD+ oxidoreductase (EC 1.8.1.4), encoded by cmiu:B1H56_00500 or cmiu:B1H56_07350.
- ATP + L-Aspartate <-> ADP + 4-Phospho-L-aspartate in the cytosol. Aspartate Kinase (EC 2.7.2.4), encoded by cmiu:B1H56_11510.
- Ectoine + H2O <-> (2S)-2-acetamido-4-aminobutanoate in the cytosol. R09800 (EC 3.5.4.44), encoded by bkw:BkAM31D_11445 or hat:RC74_18035 or pci:PCH70_18590.
- Aminoacetone + H2O + O2 -> NH3 + H2O2 + 2-Oxopropanal in the cytosol. Aminoacetone:Oxygen Oxidoreductase(Deaminating) (EC 1.4.3.21, 1.4.3.4), encoded by sli:Slin_2753.
- H2O + phosphoserine -> Phosphate + L-Serine in the cytosol. L-O-Phosphoserine phosphohydrolase (EC 3.1.3.3), encoded by pcat:Pcatena_05720.
- L-Serine + Indoleglycerol phosphate <-> H2O + L-Tryptophan + Glyceraldehyde3-phosphate in the cytosol. Tryptophan Synthase (EC 4.2.1.20), encoded by cmiu:B1H56_01935 or cmiu:B1H56_02485 or cmiu:B1H56_01940.
- ATP + L-Homoserine -> ADP + H+ + O-Phospho-L-homoserine in the cytosol. ATP:L-homoserine O-phosphotransferase (EC 2.7.1.39), encoded by hsw:Hsw_PA0101.
- O-Phospho-L-homoserine + H2O -> Phosphate + L-Threonine in the cytosol. O-Phospho-L-homoserine phospho-lyase (adding water) (EC 4.2.3.1, 4.2.99.2), encoded by tsl:A3L11_05310 or cmiu:B1H56_08020.
- L-Threonine + NAD <-> L-2-Amino-acetoacetate + NADH + H+ in the cytosol. L-Threonine:NAD+ oxidoreductase (EC 1.1.1.103), encoded by cmiu:B1H56_12375.

Genes: cmiu:B1H56_12465, cmiu:B1H56_07740, apm:HIMB5_00002710, kci:CKCE_0405, cmiu:B1H56_04600, cmiu:B1H56_00500, cmiu:B1H56_07350, cmiu:B1H56_03060, tep:TepRe1_0435, cmiu:B1H56_11920, cmiu:B1H56_12460, pge:LG71_22490, ctc:CTC_02435, mmob:F6R98_00885, cmiu:B1H56_11510, bkw:BkAM31D_11445, hat:RC74_18035, pci:PCH70_18590, cmiu:B1H56_01935, cmiu:B1H56_02485, cmiu:B1H56_01940, cmiu:B1H56_03375, cmiu:B1H56_12375, sli:Slin_2753, tsl:A3L11_05310, cmiu:B1H56_08020, pcat:Pcatena_05720, hsw:Hsw_PA0101

Subsystem: Glycine, serine and threonine metabolism